# Tyrosine metabolism - Thermoanaerobacterium thermosaccharolyticum DSM 571
KEGG pathway ttm00350
Organism: Thermoanaerobacterium thermosaccharolyticum DSM 571 (Prokaryotes > Bacteria > Clostridia > Thermoanaerobacterium)
Projected from a reference pathway through KEGG orthologs, so not all of it need apply to this organism.
Class: Metabolism > Amino acid metabolism

[Reactions]
- L-Tyrosine <=> 3-(4-Hydroxyphenyl)pyruvate. L-Tyrosine + 2-Oxoglutarate <=> 3-(4-Hydroxyphenyl)pyruvate + L-Glutamate (R00734, EC 2.6.1.1, 2.6.1.9). Catalysed by aspartate aminotransferase: Tthe_1380; histidinol-phosphate aminotransferase: Tthe_0561.
- 3-(4-Hydroxyphenyl)pyruvate <=> 2-Hydroxy-3-(4-hydroxyphenyl)propenoate (R03342, EC 5.3.2.1). Catalysed by phenylpyruvate tautomerase: Tthe_1010.
- 3,4-Dihydroxyphenylethyleneglycol <=> 3,4-Dihydroxymandelaldehyde. 3,4-Dihydroxyphenylethyleneglycol + NAD+ <=> 3,4-Dihydroxymandelaldehyde + NADH + H+ (R04880, EC 1.1.1.1). Catalysed by acetaldehyde dehydrogenase / alcohol dehydrogenase: Tthe_2646.

[Compounds on the reference map, across all species]
Pyruvate; Succinate; L-Tyrosine; Fumarate; Phenol; Acetoacetate; Succinate semialdehyde; 3,4-Dihydroxy-L-phenylalanine; Tyramine; Hydroquinone; Homogentisate; L-Noradrenaline; 2,5-Dihydroxybenzoate; 4-Hydroxyphenylacetate; L-Adrenaline; 4-Coumarate; Dopaquinone; 4-Maleylacetoacetate; 3,5-Diiodo-L-tyrosine; 4-Fumarylacetoacetate; 3,4-Dihydroxyphenylacetate; 3-(4-Hydroxyphenyl)pyruvate; Maleic acid; L-Dopachrome; Thyroxine; Rosmarinate; Maleylpyruvate; N-Methyltyramine; Triiodothyronine; 3-Fumarylpyruvate; 3-Iodo-L-tyrosine; 2-Oxohept-3-enedioate; 4-Chlorophenylacetate; Dopamine; 4-Hydroxyphenylacetaldehyde; (R)-3-(4-Hydroxyphenyl)lactate; 3,4-Dihydroxyphenylacetaldehyde; 3-(3,4-Dihydroxyphenyl)pyruvate; 5-Carboxy-2-oxohept-3-enedioate; 5,6-Dihydroxyindole-2-carboxylate; 5-Carboxymethyl-2-hydroxymuconate; 3-Amino-3-(4-hydroxyphenyl)propanoate; 2-Hydroxy-5-carboxymethylmuconate semialdehyde; 4-(L-Alanin-3-yl)-2-hydroxy-cis,cis-muconate 6-semialdehyde; 5-(L-Alanin-3-yl)-2-hydroxy-cis,cis-muconate 6-semialdehyde; 4-Hydroxyphenylacetyl-CoA; 2-Hydroxy-3-(4-hydroxyphenyl)propenoate; 3,4-Dihydroxyphenylethyleneglycol; 3,4-Dihydroxymandelaldehyde; 5,6-Dihydroxyindole; Indole-5,6-quinone; 3,4-Dihydroxymandelate; 3-Methoxy-4-hydroxyphenylacetaldehyde; Homovanillate; 3-Methoxy-4-hydroxyphenylglycolaldehyde; 3-Methoxy-4-hydroxymandelate; Gentisate aldehyde; 3-Methoxytyramine; L-Metanephrine; L-Normetanephrine; 3-Hydroxyphenylacetate; 3-Methoxy-4-hydroxyphenylethyleneglycol; 4-Hydroxyphenylacetylglutamic acid; p-Hydroxyphenylacetylglycine; 2-Hydroxyhepta-2,4-dienedioate; 2-Carboxy-2,3-dihydro-5,6-dihydroxyindole; 4-Hydroxyphenylethanol; Salidroside; Stizolobate; Stizolobinate; Hordenine; 2,4-Dihydroxyhept-2-enedioate; 3,4-Dihydroxyphenylpropanoate; Cysteinyldopa; Phaeomelanin; Eumelanin; 5,6-Indolequinone-2-carboxylic acid; (R)-3-(3,4-Dihydroxyphenyl)lactate; Atromentin

[Related pathways]
- Citrate cycle (TCA cycle); Phenylalanine metabolism; Phenylalanine, tyrosine and tryptophan biosynthesis; Pyruvate metabolism; Butanoate metabolism
